Organism: Dichanthelium oligosanthes. Proteins placed by automatic annotation (unreviewed entries).

Sub-pathway: L-cysteine from L-serine
Step 1 of 2: serine O-acetyltransferase (EC 2.3.1.30). Genes: BAE44_0024399 (A0A1E5UP38), BAE44_0011255 (A0A1E5VRI1), BAE44_0010631 (A0A1E5VTB6)
  L-serine + acetyl-CoA = O-acetyl-L-serine + CoA [RHEA:24560]

Not placed at a step:
Other members. Genes: BAE44_0011790 (A0A1E5VPY1)

Pathway: L-cysteine biosynthesis (amino-acid biosynthesis) in Dichanthelium oligosanthes.
